Peptidoglycan biosynthesis in Methylosinus trichosporium OB3b

Class: Cell wall biogenesis. Proteins placed by automatic annotation (unreviewed entries).

Member: D-alanine--D-alanine ligase (EC 6.3.2.4). Genes: ddl (CQW49_11255, A0A2D2D0C4)
  2 D-alanine + ATP = D-alanyl-D-alanine + ADP + phosphate + H(+) [RHEA:11224]
Member: UDP-N-acetylmuramate dehydrogenase (EC 1.3.1.98). Genes: murB (CQW49_11240, A0A2D2D060)
  UDP-N-acetyl-alpha-D-muramate + NADP(+) = UDP-N-acetyl-3-O-(1-carboxyvinyl)-alpha-D-glucosamine + NADPH + H(+) [RHEA:12248]
Member: glutamate racemase (EC 5.1.1.3). Genes: murI (CQW49_11180, A0A2D2D056)
  L-glutamate = D-glutamate [RHEA:12813]
Member: UDP-N-acetylmuramoyl-L-alanine--D-glutamate ligase (EC 6.3.2.9). Genes: murD (CQW49_11220, A0A2D2D055)
  UDP-N-acetyl-alpha-D-muramoyl-L-alanine + D-glutamate + ATP = UDP-N-acetyl-alpha-D-muramoyl-L-alanyl-D-glutamate + ADP + phosphate + H(+) [RHEA:16429]
Member: UDP-N-acetylmuramate--L-alanine ligase (EC 6.3.2.8). Genes: murC (CQW49_11235, A0A2D2D071)
  UDP-N-acetyl-alpha-D-muramate + L-alanine + ATP = UDP-N-acetyl-alpha-D-muramoyl-L-alanine + ADP + phosphate + H(+) [RHEA:23372]
Member: UDP-N-acetylmuramoyl-L-alanyl-D-glutamate--2,6-diaminopimelate ligase (EC 6.3.2.13). Genes: murE (CQW49_11205, A0A2D2D0B2)
  UDP-N-acetyl-alpha-D-muramoyl-L-alanyl-D-glutamate + meso-2,6-diaminopimelate + ATP = UDP-N-acetyl-alpha-D-muramoyl-L-alanyl-gamma-D-glutamyl-meso-2,6-diaminopimelate + ADP + phosphate + H(+) [RHEA:23676]
Member: peptidoglycan glycosyltransferase (EC 2.4.99.28). Genes: CQW49_04085 (A0A2D2CWL7), CQW49_11780 (A0A2D2D0F2), CQW49_19530 (A0A2D2D4P9), CQW49_13240 (A0A2D2D5S9)
  [GlcNAc-(1->4)-Mur2Ac(oyl-L-Ala-gamma-D-Glu-L-Lys-D-Ala-D-Ala)](n)-di-trans,octa-cis-undecaprenyl diphosphate + beta-D-GlcNAc-(1->4)-Mur2Ac(oyl-L-Ala-gamma-D-Glu-L-Lys-D-Ala-D-Ala)-di-trans,octa-cis-undecaprenyl diphosphate = [GlcNAc-(1->4)-Mur2Ac(oyl-L-Ala-gamma-D-Glu-L-Lys-D-Ala-D-Ala)](n+1)-di-trans,octa-cis-undecaprenyl diphosphate + di-trans,octa-cis-undecaprenyl diphosphate + H(+) [RHEA:23708]
Member: UDP-N-acetylmuramoyl-tripeptide--D-alanyl-D-alanine ligase (EC 6.3.2.10). Genes: murF (CQW49_11210, A0A2D2D075)
  D-alanyl-D-alanine + UDP-N-acetyl-alpha-D-muramoyl-L-alanyl-gamma-D-glutamyl-meso-2,6-diaminopimelate + ATP = UDP-N-acetyl-alpha-D-muramoyl-L-alanyl-gamma-D-glutamyl-meso-2,6-diaminopimeloyl-D-alanyl-D-alanine + ADP + phosphate + H(+) [RHEA:28374]
Member: phospho-N-acetylmuramoyl-pentapeptide-transferase (EC 2.7.8.13). Genes: mraY (CQW49_11215, A0A2D2D079)
  UDP-N-acetyl-alpha-D-muramoyl-L-alanyl-gamma-D-glutamyl-meso-2,6-diaminopimeloyl-D-alanyl-D-alanine + di-trans,octa-cis-undecaprenyl phosphate = di-trans,octa-cis-undecaprenyl diphospho-N-acetyl-alpha-D-muramoyl-L-alanyl-D-glutamyl-meso-2,6-diaminopimeloyl-D-alanyl-D-alanine + UMP [RHEA:28386]
Member: undecaprenyldiphospho-muramoylpentapeptide beta-N-acetylglucosaminyltransferase (EC 2.4.1.227). Genes: murG (CQW49_11230, A0A2D2D0I3)
  di-trans,octa-cis-undecaprenyl diphospho-N-acetyl-alpha-D-muramoyl-L-alanyl-D-glutamyl-meso-2,6-diaminopimeloyl-D-alanyl-D-alanine + UDP-N-acetyl-alpha-D-glucosamine = di-trans,octa-cis-undecaprenyl diphospho-[N-acetyl-alpha-D-glucosaminyl-(1->4)]-N-acetyl-alpha-D-muramoyl-L-alanyl-D-glutamyl-meso-2,6-diaminopimeloyl-D-alanyl-D-alanine + UDP + H(+) [RHEA:31227]
Other members. Genes: CQW49_00085 (A0A2D2CUU1), CQW49_00265 (A0A2D2CV16), CQW49_02885 (A0A2D2CWB2), CQW49_05005 (A0A2D2CX94), CQW49_06305 (A0A2D2CXR4), CQW49_06555 (A0A2D2CXZ8), mviN (CQW49_10285, A0A2D2CZR2), CQW49_10535 (A0A2D2CZS1), CQW49_12150 (A0A2D2D0M7), CQW49_12450 (A0A2D2D0W0), CQW49_13145 (A0A2D2D149), CQW49_13520 (A0A2D2D1A7), CQW49_16365 (A0A2D2D2R3), CQW49_19160 (A0A2D2D476), CQW49_01315 (A0A2D2D560), CQW49_02765 (A0A2D2D5F1), CQW49_05910 (A0A2D2D5K3), CQW49_17440 (A0A2D2D625)
